One subsystem of AGORA2 Bacillus atrophaeus Detrick 3, a genome-scale metabolic model of Bacillus atrophaeus Detrick 3, version 2.01: 10 reactions and 15 genes.

1. Alanyl Aminopeptidase (Cys-Gly), EC 3.4.11.1, 3.4.11.2, 3.4.11.23, 3.4.13.-, 3.4.13.18
   L-cysteinylglycine + H2O → L-cysteine + Glycine  (cytosol)
   Genes: (BATRDET3_RS07170 or BATRDET3_RS18300) or BATRDET3_RS07990 or BATRDET3_RS02560

2. Glutathione:poly(4-glutamyl-cysteinyl)glycine 4-glutamylcysteinyltransferase
   (gamma-Glutamylcysteine)n-glycine + Reduced glutathione ⇌ [Glu(-Cys)]n+1-Gly + Glycine  (cytosol)
   Genes: WP_003326011.1 or WP_003326642.1

3. trypanothione:hydroperoxide oxidoreductase
   N1,N8-Bis(glutathionyl)spermidine + Hydroperoxide ⇌ H2O + ROH + Trypanothione disulfide  (cytosol)
   Genes: WP_004430644.1 or WP_003327384.1 or ahpC

4. (5-L-Glutamyl)-L-Amino-Acid 5-Glutamyltransferase (Cyclizing), EC 2.3.2.4
   gamma-L-Glutamyl-L-cysteine → 5-oxoprolinate + L-cysteine  (cytosol)
   Genes: WP_003329144.1

5. 5-Oxoproline Amidohydrolase (ATP-Hydrolysing) (Ir), EC 3.5.2.9
   5-oxoprolinate + ATP + 2 H2O → ADP + L-glutamate + H+ + phosphate  (cytosol)
   Genes: BATRDET3_RS10745 or WP_003326487.1

6. (5-Glutamyl)-peptide:amino-acid 5-glutamyltransferase, EC 2.3.2.2
   L-3-Cyanoalanine + L-glutamate + H+ ⇌ gamma-Glutamyl-beta-cyanoalanine + H2O  (cytosol)
   Genes: BATRDET3_RS20300 or BATRDET3_RS10025

7. (5-Glutamyl)-peptide:amino-acid 5-glutamyltransferase, EC 2.3.2.2
   L-3-Cyanoalanine + L-glutamate + 2 H+ → gamma-Glutamyl-3-aminopropiononitrile + CO2 + H2O  (cytosol)
   Genes: BATRDET3_RS20300 or BATRDET3_RS10025

8. Gamma-glutamyltransferase, EC 2.3.2.2
   L-cysteinylglycine + L-glutamate → Reduced glutathione + H2O  (cytosol)
   Genes: BATRDET3_RS20300 or BATRDET3_RS10025

9. Glutathione: 15-HPETE oxidoreductase
   15(S)-HPETE(1-) + 2 Reduced glutathione ⇌ Oxidized glutathione + H2O + (15S)-15-Hydroxy-5,8,11-cis-13-trans-eicosatetraenoate  (cytosol)
   Genes: WP_003325695.1

10. Glutathione Peroxidase, EC 1.11.1.9
   2 Reduced glutathione + Hydrogen peroxide → Oxidized glutathione + 2 H2O  (cytosol)
   Genes: WP_003325695.1 or WP_003325695.1

Genes: BATRDET3_RS20300, BATRDET3_RS10025, BATRDET3_RS07170, BATRDET3_RS18300, BATRDET3_RS07990, BATRDET3_RS02560, WP_003325695.1, BATRDET3_RS10745, WP_003326487.1, WP_003326011.1, WP_003326642.1, WP_004430644.1, WP_003327384.1, ahpC, WP_003329144.1

Subsystem: Glutathione metabolism